L-rhamnose degradation in Anaerobacterium chartisolvens

Class: Carbohydrate degradation. Proteins placed by automatic annotation (unreviewed entries).

Sub-pathway: glycerone phosphate from L-rhamnose
Step 1 of 3: L-rhamnose isomerase (EC 5.3.1.14). Genes: rhaA (DFR58_11840, A0A369AV15)
  L-rhamnopyranose = L-rhamnulose [RHEA:23160]
